# Predicted complex HSD17B2-MBNL2
Organism: Homo sapiens
Complex Portal accession: CPX-19852

Components:
HSD17B2 (17-beta-hydroxysteroid dehydrogenase type 2, UniProt P37059)
MBNL2 (Muscleblind-like protein 2, UniProt Q5VZF2)

hu.MAP: huMAP3_13451.1
Evidence: machine learning method evidence used in automatic assertion (ECO:0008004)